One subsystem of EMBL GEMs Aureimonas phyllosphaerae L9 753 KACC 16231 DSM 25026, a genome-scale metabolic model of Aureimonas phyllosphaerae L9 753 KACC 16231 DSM 25026: 14 reactions and 10 genes.
The model file names no subsystems; reactions are grouped by the subsystem or pathway that their identifiers have in BiGG, VMH, KEGG or MetaCyc, so a group may be only a fragment of its pathway.

1. Folate reductase, EC 1.5.1.3
   NADPH + Folate -> 7,8-Dihydrofolate + NADP+  (cytosol)
   Genes: WP_090962260.1

2. Glycolaldehyde dehydrogenase, EC 1.2.1.21
   Glycolaldehyde + H2O + NAD+ -> Glycolate + 2 H+ + NADH  (cytosol)

3. 2-amino-4-hydroxy-6-hydroxymethyldihydropteridine diphosphokinase
   ATP + 2 Amino 4 hydroxy 6 hydroxymethyl 7 8 dihydropteridine -> AMP + H+ + 2 Amino 4 hydroxy 6 hydroxymethyl 7 8 dihydropteridine diphosphate  (cytosol)
   Genes: WP_090959680.1

4. Dihydropteroate synthase, EC 2.5.1.15
   4-Aminobenzoate + 2 Amino 4 hydroxy 6 hydroxymethyl 7 8 dihydropteridine diphosphate -> Dihydropteroate + Diphosphate  (cytosol)
   Genes: WP_090959683.1

5. Methylenetetrahydrofolate dehydrogenase (NADP), EC 1.5.1.5
   5,10-Methylenetetrahydrofolate + NADP+ <-> 5,10-Methenyltetrahydrofolate + NADPH  (cytosol)
   Genes: WP_090962123.1

6. Methenyltetrahydrofolate cyclohydrolase, EC 3.5.4.9
   H2O + 5,10-Methenyltetrahydrofolate <-> 10-Formyltetrahydrofolate + H+  (cytosol)
   Genes: WP_090962123.1

7. Formyltetrahydrofolate deformylase, EC 3.5.1.10
   10-Formyltetrahydrofolate + H2O -> Formate + H+ + 5,6,7,8-Tetrahydrofolate  (cytosol)
   Genes: WP_090959434.1 or WP_090962183.1

8. Tetrahydrofolate aminomethyltransferase, EC 2.1.2.10
   H2O + 5,10-Methenyltetrahydrofolate -> 5-Formyltetrahydrofolate + H+  (cytosol)
   Genes: WP_090959779.1

9. Aminomethyltransferase, EC 2.1.2.10
   5-Formyltetrahydrofolate + H+ -> H2O + 5,10-Methenyltetrahydrofolate  (cytosol)
   Genes: WP_090958376.1

10. 5 formethyltetrahydrofolate cyclo ligase, EC 6.3.3.2
   5-Formyltetrahydrofolate + ATP -> ADP + 5,10-Methenyltetrahydrofolate + Phosphate  (cytosol)
   Genes: WP_090958376.1

11. 5-Formyltetrahydrofolate, EC 2.1.2.5
   5-Formyltetrahydrofolate + L-Glutamate + H+ -> 5,6,7,8-Tetrahydrofolate + N-Formyl-L-glutamate  (cytosol)

12. Methylenetetrahydrofolate dehydrogenase  NAD, EC 1.5.1.15
   5,10-Methylenetetrahydrofolate + NAD+ -> 5,10-Methenyltetrahydrofolate + NADH  (cytosol)
   Genes: WP_090966592.1

13. 5,10-methylenetetrahydrofolate reductase (NADH), EC 1.5.1.20
   2 H+ + 5,10-Methylenetetrahydrofolate + NADH -> 5-Methyltetrahydrofolate + NAD+  (cytosol)
   Genes: WP_090964011.1

14. 5,10-methylenetetrahydrofolate reductase (NADH), EC 1.5.1.20
   H+ + 5,10-Methylenetetrahydrofolate + NADH -> 5-Methyltetrahydrofolate + NAD+  (cytosol)
   Genes: WP_090964011.1

Genes: WP_090959683.1, WP_090962260.1, WP_090958376.1, WP_090959434.1, WP_090962183.1, WP_090959680.1, WP_090962123.1, WP_090966592.1, WP_090964011.1, WP_090959779.1

Subsystem: Folate Metabolism